Taurine and hypotaurine metabolism in unclassified Alistipes (metagenomic species pangenome msp_0417)
Subsystem of Gut microbiome atlas model msp_0417, a genome-scale metabolic model of unclassified Alistipes (metagenomic species pangenome msp_0417). It holds 3 reactions.
The model file names no subsystems; reactions are grouped by the subsystem or pathway that their identifiers have in BiGG, VMH, KEGG or MetaCyc, so a group may be only a fragment of its pathway.

reaction | equation | compartment | EC | gene rule | PMID
ATP:acetate phosphotransferase | ADP + Acetylphosphate -> ATP + Acetate + H+ | cytosol | 2.7.2.1, 2.7.2.15 | - | -
3-Sulfoalanine carboxy-lyase | H+ + L-Cysteate -> CO2 + Taurine | cytosol | 4.1.1.15, 4.1.1.29 | - | -
3-Sulfino-L-alanine carboxy-lyase | H+ + 3-Sulfinoalanine -> CO2 + Hypotaurine | cytosol | 4.1.1.15, 4.1.1.29 | - | -